Organism: Akkermansia muciniphila ATCC BAA-835, genome GCF_000020225.1 (Verrucomicrobiota); 8 of 15 orthologous groups of one pathway present.

- AccB, Biotin carboxyl carrier protein (COG0511): AMUC_RS01145 (WP_012419262.1, 133 aa)
- FabD, Malonyl CoA-acyl carrier protein transacylase (COG0331; EC 2.3.1.39): AMUC_RS08070 (WP_012420543.1, 308 aa)
  holo-[ACP] + malonyl-CoA = malonyl-[ACP] + CoA
- FabH, 3-oxoacyl-[acyl-carrier-protein] synthase III (COG0332; EC 2.3.1.41;EC 2.3.1.180): AMUC_RS03430 (WP_012419682.1, 339 aa)
  a fatty acyl-[ACP] + malonyl-[ACP] + H(+) = a 3-oxoacyl-[ACP] + holo-[ACP] + CO2; malonyl-[ACP] + acetyl-CoA + H(+) = 3-oxobutanoyl-[ACP] + CO2 + CoA
- FabG, 3-oxoacyl-[acyl-carrier-protein] reductase (COG1028; EC 1.1.1.100): AMUC_RS01295 (WP_012419288.1, 261 aa), AMUC_RS04190 (WP_042448772.1, 304 aa), AMUC_RS05340 (WP_012420037.1, 248 aa), AMUC_RS05375 (WP_012420043.1, 301 aa), AMUC_RS07395 (WP_012420428.1, 216 aa)
  a (3R)-hydroxyacyl-[ACP] + NADP(+) = a 3-oxoacyl-[ACP] + NADPH + H(+)
- FabA, 3-hydroxymyristoyl/3-hydroxydecanoyl-[acyl carrier protein] dehydratase (COG0764; EC 4.2.1.59): AMUC_RS10235 (WP_012420945.1, 438 aa)
  a (3R)-hydroxyacyl-[ACP] = a (2E)-enoyl-[ACP] + H2O
- FabI, Enoyl-[acyl-carrier-protein] reductase (COG0623; EC 1.3.1.9): AMUC_RS08770 (WP_012420677.1, 260 aa)
  a 2,3-saturated acyl-[ACP] + NAD(+) = a (2E)-enoyl-[ACP] + NADH + H(+)
- FabB, 3-oxoacyl-[acyl-carrier-protein] synthase (COG0304; EC 2.3.1.41): AMUC_RS07095 (WP_012420366.1, 415 aa), AMUC_RS07415 (WP_094137966.1, 404 aa)
  a fatty acyl-[ACP] + malonyl-[ACP] + H(+) = a 3-oxoacyl-[ACP] + holo-[ACP] + CO2
- AcpP, Acyl carrier protein (COG0236): AMUC_RS05240 (WP_012420022.1, 80 aa)
Not found in this genome: AccA (COG0825), AccC (COG0439), AccD (COG0777), PaaJ (COG0183), FadB (COG1250), CaiD (COG1024), CaiA (COG1960)

Pathway or system: Fatty acids biosynthesis.
